Pyrimidine biosynthesis in Tunicatimonas pelagia NBRC 107804

Genome GCF_030506325.1 (Bacteroidota); 9 of 10 orthologous groups present.

- PyrB, Asparta (COG0540; Hte carbamoyltransferase, catalytic subunit): P0M28_RS02170 (WP_302207791.1, 317 aa)
- AllB, Dihydroorotase (COG0044; EC 3.5.2.3): P0M28_RS11310 (WP_302210010.1, 448 aa), P0M28_RS19355 (WP_302204360.1, 432 aa)
- PyrD, Dihydroorotate dehydrogenase (COG0167; EC 1.3.5.2): P0M28_RS26125 (WP_302206398.1, 350 aa)
- PyrE, Orotate phosphoribosyltransferase (COG0461; EC 2.4.2.10): P0M28_RS21560 (WP_302205035.1, 223 aa)
- PyrF, Orotidine-5'-phosphate decarboxylase (COG0284; EC 4.1.1.23): P0M28_RS08815 (WP_302209454.1, 273 aa)
- Adk, Adenylate kinase (COG0563; EC 2.7.4.3): P0M28_RS26135 (WP_302206401.1, 195 aa)
- PyrH, Uridylate kinase (COG0528; EC 2.7.4.22): P0M28_RS03605 (WP_302208128.1, 228 aa), P0M28_RS24655 (WP_302205950.1, 234 aa)
- Ndk, Nucleoside diphosphate kinase (COG0105; EC 2.7.4.6): P0M28_RS13025 (WP_302210346.1, 139 aa)
- PyrG, CTP synthase (UTP-ammonia lyase) (COG0504; EC 6.3.4.2): P0M28_RS01325 (WP_302207589.1, 545 aa)
Not found in this genome: PyrC (COG0418)
